Ribosome 50S subunit in Methylibium petroleiphilum PM1

Genome GCF_000015725.1 (Betaproteobacteria); 33 of 33 orthologous groups present.

- RplA, Ribosomal protein L1 (COG0081): MPE_RS17450 (WP_011831028.1, 235 aa)
- RplB, Ribosomal protein L2 (COG0090): MPE_RS17380 (WP_011831014.1, 274 aa)
- RplC, Ribosomal protein L3 (COG0087): MPE_RS17395 (WP_041929744.1, 226 aa)
- RplD, Ribosomal protein L4 (COG0088): MPE_RS17390 (WP_011831016.1, 206 aa)
- RplE, Ribosomal protein L5 (COG0094): MPE_RS17330 (WP_011831005.1, 184 aa)
- RplF, Ribosomal protein L6P/L9E (COG0097): MPE_RS17315 (WP_011831002.1, 177 aa)
- RplI, Ribosomal protein L9 (COG0359): MPE_RS07710 (WP_011829128.1, 150 aa)
- RplJ, Ribosomal protein L10 (COG0244): MPE_RS17445 (WP_011831027.1, 174 aa)
- RplK, Ribosomal protein L11 (COG0080): MPE_RS17455 (WP_011831029.1, 143 aa)
- RplL, Ribosomal protein L7/L12 (COG0222): MPE_RS17440 (WP_011831026.1, 125 aa)
- RplM, Ribosomal protein L13 (COG0102): MPE_RS15935 (WP_011830733.1, 142 aa)
- RplN, Ribosomal protein L14 (COG0093): MPE_RS17340 (WP_011831006.1, 122 aa)
- RplO, Ribosomal protein L15 (COG0200): MPE_RS17295 (WP_011830998.1, 143 aa)
- RplP, Ribosomal protein L16/L10AE (COG0197): MPE_RS17360 (WP_011831010.1, 138 aa)
- RplQ, Ribosomal protein L17 (COG0203): MPE_RS17255 (WP_011830990.1, 131 aa)
- RplR, Ribosomal protein L18 (COG0256): MPE_RS17310 (WP_011831001.1, 121 aa)
- RplS, Ribosomal protein L19 (COG0335): MPE_RS05550 (WP_011828705.1, 117 aa)
- RplT, Ribosomal protein L20 (COG0292): MPE_RS09495 (WP_011829480.1, 118 aa)
- RplU, Ribosomal protein L21 (COG0261): MPE_RS02570 (WP_011828111.1, 103 aa)
- RplV, Ribosomal protein L22 (COG0091): MPE_RS17370 (WP_193373400.1, 110 aa)
- RplW, Ribosomal protein L23 (COG0089): MPE_RS17385 (WP_011831015.1, 104 aa)
- RplX, Ribosomal protein L24 (COG0198): MPE_RS17335 (WP_036232806.1, 105 aa)
- RplY, Ribosomal protein L25 (general stress protein Ctc) (COG1825): MPE_RS16295 (WP_011830804.1, 214 aa)
- RpmA, Ribosomal protein L27 (COG0211): MPE_RS02575 (WP_011828112.1, 85 aa)
- RpmB, Ribosomal protein L28 (COG0227): MPE_RS05600 (WP_011828715.1, 77 aa)
- RpmC, Ribosomal protein L29 (COG0255): MPE_RS17355 (WP_011831009.1, 66 aa)
- RpmD, Ribosomal protein L30/L7E (COG1841): MPE_RS17300 (WP_011830999.1, 60 aa)
- RpmE, Ribosomal protein L31 (COG0254): MPE_RS06440 (WP_036229732.1, 86 aa)
- RpmF, Ribosomal protein L32 (COG0333): MPE_RS03190 (WP_011828234.1, 60 aa)
- RpmG, Ribosomal protein L33 (COG0267): MPE_RS05595 (WP_011828714.1, 55 aa)
- RpmH, Ribosomal protein L34 (COG0230): MPE_RS19320 (WP_011831400.1, 44 aa)
- RpmI, Ribosomal protein L35 (COG0291): MPE_RS09500 (WP_011829481.1, 67 aa)
- RpmJ, Ribosomal protein L36 (COG0257): MPE_RS17280 (WP_011830995.1, 37 aa)
